Organism: Phyllostachys edulis
Source: MapMan bin assignment (PLAZA 5.0)

Non-haem ferritin (2):
PH02Gene17495, PH02Gene47163

Transporter (3):
PH02Gene11219, PH02Gene39614, PH02Gene04780

Transporter (5):
PH02Gene03975, PH02Gene16378, PH02Gene30800, PH02Gene37366, PH02Gene48824

MapMan bin: Nutrient uptake > metal homeostasis > iron > iron storage
Identifier: 25.4.2.4
Parent bin: Nutrient uptake > metal homeostasis > iron
Child terms with annotated genes: Nutrient uptake > metal homeostasis > iron > iron storage > non-haem ferritin (2); Nutrient uptake > metal homeostasis > iron > iron storage > iron transporter (PIC) (3); Nutrient uptake > metal homeostasis > iron > iron storage > iron transporter (VIT) (5)
